Pathway: Monobactam biosynthesis - Candidatus Ruthia magnifica (Calyptogena magnifica)
KEGG pathway rma00261
Organism: Candidatus Ruthia magnifica (Calyptogena magnifica) (Prokaryotes > Bacteria > other Gammaproteobacteria > Ruthturnera)
The steps and any description are KEGG's general ones. This genome's genes are matched to them by orthology.
Class: Metabolism > Biosynthesis of other secondary metabolites

[Reactions]
L-Aspartate => 4-Phospho-L-aspartate. ATP + L-Aspartate <=> ADP + 4-Phospho-L-aspartate (R00480, EC 2.7.2.4). Catalysed by aspartate kinase: Rmag_0585.
Sulfate => Adenylyl sulfate. ATP + Sulfate <=> Diphosphate + Adenylyl sulfate (R00529, EC 2.7.7.4). Catalysed by sulfate adenylyltransferase: Rmag_0085.
Pyruvate + L-Aspartate 4-semialdehyde => (2S,4S)-4-Hydroxy-2,3,4,5-tetrahydrodipicolinate. L-Aspartate 4-semialdehyde + Pyruvate <=> (2S,4S)-4-Hydroxy-2,3,4,5-tetrahydrodipicolinate + H2O (R10147, EC 4.3.3.7). Catalysed by 4-hydroxy-tetrahydrodipicolinate synthase: Rmag_0278.
(2S,4S)-4-Hydroxy-2,3,4,5-tetrahydrodipicolinate => 2,3,4,5-Tetrahydrodipicolinate. 2,3,4,5-Tetrahydrodipicolinate + NAD+ + H2O <=> (2S,4S)-4-Hydroxy-2,3,4,5-tetrahydrodipicolinate + NADH + H+ (R04198, EC 1.17.1.8). Catalysed by 4-hydroxy-tetrahydrodipicolinate reductase: Rmag_0828.
(2S,4S)-4-Hydroxy-2,3,4,5-tetrahydrodipicolinate => 2,3,4,5-Tetrahydrodipicolinate. 2,3,4,5-Tetrahydrodipicolinate + NADP+ + H2O <=> (2S,4S)-4-Hydroxy-2,3,4,5-tetrahydrodipicolinate + NADPH + H+ (R04199, EC 1.17.1.8). Catalysed by 4-hydroxy-tetrahydrodipicolinate reductase: Rmag_0828.

[Other genes on the map]
Rmag_0951: aspartate semialdehyde dehydrogenase [K00133; EC 1.2.1.11]
